Organism: Chenopodium quinoa
Source: MapMan bin assignment (PLAZA 5.0)

Component (2):
LOC110720497, LOC110721541

Component (2):
LOC110725654 AUR62011120

MapMan bin: Protein biosynthesis > ribosome biogenesis > large ribosomal subunit (LSU) > LSU processome > pre-60S ribosomal subunit nuclear assembly > ARPF2-ARRS1 assembly complex
Identifier: 17.1.2.2.1.11
Parent bin: Protein biosynthesis > ribosome biogenesis > large ribosomal subunit (LSU) > LSU processome > pre-60S ribosomal subunit nuclear assembly
Child terms with annotated genes: Protein biosynthesis > ribosome biogenesis > large ribosomal subunit (LSU) > LSU processome > pre-60S ribosomal subunit nuclear assembly > ARPF2-ARRS1 assembly complex > component ARPF2 (2); Protein biosynthesis > ribosome biogenesis > large ribosomal subunit (LSU) > LSU processome > pre-60S ribosomal subunit nuclear assembly > ARPF2-ARRS1 assembly complex > component ARRS1 (2)
